Organism: Cenchrus purpureus
Source: MapMan bin assignment (PLAZA 5.0)

Genes assigned to this bin (2):
- GWHGAORA024433
- GWHGAORA024442

MapMan bin: Protein biosynthesis > organelle machinery > plastidial ribosome > plastidial ribosome-associated proteins > ribosome biogenesis factor (CGL20)
Identifier: 17.7.2.3.5
Parent bin: Protein biosynthesis > organelle machinery > plastidial ribosome > plastidial ribosome-associated proteins
